Organism: Ancylomarina subtilis. Proteins placed by automatic annotation (unreviewed entries).

Sub-pathway: iminoaspartate from L-aspartate (oxidase route)
Step 1 of 1: L-aspartate oxidase (EC 1.4.3.16). Genes: EV201_2734 (A0A4Q7VDP1)
  L-aspartate + O2 = iminosuccinate + H2O2 [RHEA:25876]

Sub-pathway: nicotinate D-ribonucleotide from nicotinate
Step 1 of 1: nicotinate phosphoribosyltransferase (EC 6.3.4.21). Genes: EV201_1327 (A0A4Q7VKL3)
  5-phospho-alpha-D-ribose 1-diphosphate + nicotinate + ATP + H2O = nicotinate beta-D-ribonucleotide + ADP + phosphate + diphosphate [RHEA:36163]

Sub-pathway: quinolinate from iminoaspartate
Step 1 of 1: quinolinate synthase (EC 2.5.1.72). Genes: nadA (EV201_0290, A0A4Q7VHT0)
  iminosuccinate + dihydroxyacetone phosphate = quinolinate + phosphate + 2 H2O + H(+) [RHEA:25888]

Sub-pathway: nicotinate D-ribonucleotide from quinolinate
Step 1 of 1: nicotinate-nucleotide diphosphorylase (carboxylating) (EC 2.4.2.19). Genes: EV201_2733 (A0A4Q7VEH4)
  nicotinate beta-D-ribonucleotide + CO2 + diphosphate = quinolinate + 5-phospho-alpha-D-ribose 1-diphosphate + 2 H(+) [RHEA:12733]

Sub-pathway: deamido-NAD(+) from nicotinate D-ribonucleotide
Step 1 of 1: nicotinate-nucleotide adenylyltransferase (EC 2.7.7.18). Genes: nadD (EV201_2613, A0A4Q7V9L1)
  nicotinate beta-D-ribonucleotide + ATP + H(+) = deamido-NAD(+) + diphosphate [RHEA:22860]

Sub-pathway: NAD(+) from deamido-NAD(+) (L-Gln route)
Step 1 of 1: NAD(+) synthase (glutamine-hydrolyzing) (EC 6.3.5.1). Genes: nadE (EV201_2314, A0A4Q7VDT7)
  deamido-NAD(+) + L-glutamine + ATP + H2O = L-glutamate + AMP + diphosphate + NAD(+) + H(+) [RHEA:24384]

Sub-pathway: NAD(+) from deamido-NAD(+) (ammonia route)
Step 1 of 1: NAD(+) synthase (EC 6.3.1.5). Genes: nadE (EV201_1451, A0A4Q7VKM5)
  deamido-NAD(+) + NH4(+) + ATP = AMP + diphosphate + NAD(+) + H(+) [RHEA:21188]

Not placed at a step:
Other members. Genes: EV201_2732 (A0A4Q7V9W9)

Pathway: NAD(+) biosynthesis (cofactor biosynthesis) in Ancylomarina subtilis.
